IMP biosynthesis via salvage pathway in Butyrivibrio proteoclasticus

Class: Purine metabolism. Proteins placed by automatic annotation (unreviewed entries).

Sub-pathway: IMP from hypoxanthine
Step 1 of 1: hypoxanthine phosphoribosyltransferase (EC 2.4.2.8). Genes: SAMN04487928_11022 (A0A1I5TW21)
  GMP + diphosphate = guanine + 5-phospho-alpha-D-ribose 1-diphosphate [RHEA:25424]
  IMP + diphosphate = hypoxanthine + 5-phospho-alpha-D-ribose 1-diphosphate [RHEA:17973]
